Benzoate degradation - Qipengyuania spongiae
KEGG pathway qsp00362
Organism: Qipengyuania spongiae (Prokaryotes > Bacteria > Alphaproteobacteria > Qipengyuania)
Projected from a reference pathway through KEGG orthologs, so not all of it need apply to this organism.
Class: Metabolism > Xenobiotics biodegradation and metabolism

Reactions:
  Cyclohexane-1-carboxylate => trans-4-Hydroxycyclohexanecarboxylate. Cyclohexane-1-carboxylate + 2 Reduced ferredoxin + Oxygen + 2 H+ <=> trans-4-Hydroxycyclohexanecarboxylate + 2 Oxidized ferredoxin + H2O (R13327, EC 1.14.15.40). Catalysed by 3-phenylpropionate/trans-cinnamate dioxygenase ferredoxin reductase component: L1F33_02405; ferredoxin, 2Fe-2S: L1F33_05895, L1F33_06270.
  2-Hydroxymuconate <=> gamma-Oxalocrotonate (R03966, EC 5.3.2.6). Catalysed by 4-oxalocrotonate tautomerase: L1F33_00515.
  3-Oxoadipyl-CoA => Succinyl-CoA + Acetyl-CoA. Succinyl-CoA + Acetyl-CoA <=> CoA + 3-Oxoadipyl-CoA (R00829, EC 2.3.1.16). Catalysed by acetyl-CoA acyltransferase: L1F33_02215, L1F33_05640.
  2-Carboxy-2,5-dihydro-5-oxofuran-2-acetate <=> 2-Oxo-2,3-dihydrofuran-5-acetate. 2-Carboxy-2,5-dihydro-5-oxofuran-2-acetate <=> 2-Oxo-2,3-dihydrofuran-5-acetate + CO2 (R03470, EC 4.1.1.44). Catalysed by 4-carboxymuconolactone decarboxylase: L1F33_00525.
  3-Oxopimeloyl-CoA => Glutaryl-CoA. 3-Oxopimeloyl-CoA + CoA <=> Glutaryl-CoA + Acetyl-CoA (R05586, EC 2.3.1.16). Catalysed by acetyl-CoA acyltransferase: L1F33_02215, L1F33_05640.
  Glutaryl-CoA => Crotonoyl-CoA. Glutaryl-CoA + Electron-transferring flavoprotein <=> Crotonoyl-CoA + Reduced electron-transferring flavoprotein + CO2 (R02488, EC 1.3.8.6). Catalysed by glutaryl-CoA dehydrogenase: L1F33_06860.
  Crotonoyl-CoA => (S)-3-Hydroxybutanoyl-CoA. (S)-3-Hydroxybutanoyl-CoA <=> Crotonoyl-CoA + H2O (R03026, EC 4.2.1.17). Catalysed by enoyl-CoA hydratase: L1F33_13915.
  (S)-3-Hydroxybutanoyl-CoA => Acetoacetyl-CoA. (S)-3-Hydroxybutanoyl-CoA + NADP+ <=> Acetoacetyl-CoA + NADPH + H+ (R01976, EC 1.1.1.157). Catalysed by 3-hydroxybutyryl-CoA dehydrogenase: L1F33_04160.
  Acetoacetyl-CoA => Acetyl-CoA. 2 Acetyl-CoA <=> CoA + Acetoacetyl-CoA (R00238, EC 2.3.1.16, 2.3.1.9). Catalysed by acetyl-CoA C-acetyltransferase: L1F33_02215, L1F33_05640, L1F33_00230, L1F33_00260, L1F33_06835, L1F33_12080, L1F33_13195.
